# Folate biosynthesis - Photobacterium atrarenae
KEGG pathway pate00790
Organism: Photobacterium atrarenae (Prokaryotes > Bacteria > other Gammaproteobacteria > Photobacterium)
The steps and any description are KEGG's general ones. This genome's genes are matched to them by orthology.
Only part of this genome's gene assignments is listed here.
Class: Metabolism > Metabolism of cofactors and vitamins

[Molybdenum cofactor biosynthesis, GTP => molybdenum cofactor (module M00880, complete in this genome)]
(1) GTP => (8S)-3',8-Cyclo-7,8-dihydroguanosine 5'-triphosphate. GTP + S-Adenosyl-L-methionine + Reduced acceptor <=> (8S)-3',8-Cyclo-7,8-dihydroguanosine 5'-triphosphate + 5'-Deoxyadenosine + L-Methionine + Acceptor (R09394, EC 4.1.99.22). Catalysed by GTP 3',8-cyclase: moaA (NNL38_10845).
(2) (8S)-3',8-Cyclo-7,8-dihydroguanosine 5'-triphosphate => Precursor Z. (8S)-3',8-Cyclo-7,8-dihydroguanosine 5'-triphosphate + H2O <=> Precursor Z + Diphosphate (R11372, EC 4.6.1.17). Catalysed by cyclic pyranopterin monophosphate synthase: moaC (NNL38_10840).
(3) Precursor Z => Molybdopterin. Precursor Z + 2 Thiocarboxy-[sulfur-carrier protein] <=> Molybdopterin + 2 Sulfur-carrier protein (R09395, EC 2.8.1.12). Catalysed by molybdopterin synthase catalytic subunit: moaE (NNL38_10830).
(4) Molybdopterin => Adenylated molybdopterin. ATP + Molybdopterin <=> Diphosphate + Adenylated molybdopterin (R09726, EC 2.7.7.75). Catalysed by molybdopterin adenylyltransferase: mog (NNL38_17660).
(5) Adenylated molybdopterin => Molybdoenzyme molybdenum cofactor. Adenylated molybdopterin + Molybdate <=> Molybdoenzyme molybdenum cofactor + AMP + H2O (R09735, EC 2.10.1.1). Catalysed by molybdopterin molybdotransferase: moeA (NNL38_09025).

[Tetrahydrofolate biosynthesis, GTP => THF (module M00126, partly present)]
(1) GTP => Formamidopyrimidine nucleoside triphosphate. GTP + H2O <=> Formamidopyrimidine nucleoside triphosphate (R00428, EC 3.5.4.16). Catalysed by GTP cyclohydrolase IA: folE (NNL38_09005).
(2) Formamidopyrimidine nucleoside triphosphate => 2,5-Diaminopyrimidine nucleoside triphosphate. Formamidopyrimidine nucleoside triphosphate + H2O <=> 2,5-Diaminopyrimidine nucleoside triphosphate + Formate (R05046, EC 3.5.4.16). Catalysed by GTP cyclohydrolase IA: folE.
(3) 2,5-Diaminopyrimidine nucleoside triphosphate <=> 2,5-Diamino-6-(5'-triphosphoryl-3',4'-trihydroxy-2'-oxopentyl)-amino-4-oxopyrimidine (R05048, EC 3.5.4.16). Catalysed by GTP cyclohydrolase IA: folE.
(4) 2,5-Diamino-6-(5'-triphosphoryl-3',4'-trihydroxy-2'-oxopentyl)-amino-4-oxopyrimidine => 7,8-Dihydroneopterin 3'-triphosphate. 7,8-Dihydroneopterin 3'-triphosphate + H2O <=> 2,5-Diamino-6-(5'-triphosphoryl-3',4'-trihydroxy-2'-oxopentyl)-amino-4-oxopyrimidine (R04639, EC 3.5.4.16). Catalysed by GTP cyclohydrolase IA: folE.
(5) 7,8-Dihydroneopterin 3'-triphosphate => Dihydroneopterin phosphate. Reaction R04638.
(6) Dihydroneopterin phosphate => 7,8-Dihydroneopterin. Reaction R04621.
(7) 7,8-Dihydroneopterin => 6-(Hydroxymethyl)-7,8-dihydropterin. 7,8-Dihydroneopterin <=> Glycolaldehyde + 6-(Hydroxymethyl)-7,8-dihydropterin (R03504, EC 4.1.2.25). Catalysed by 7,8-dihydroneopterin aldolase/epimerase/oxygenase: folB (NNL38_13930).
(8) 6-(Hydroxymethyl)-7,8-dihydropterin => 6-Hydroxymethyl-7,8-dihydropterin diphosphate. ATP + 6-(Hydroxymethyl)-7,8-dihydropterin <=> AMP + 6-Hydroxymethyl-7,8-dihydropterin diphosphate (R03503, EC 2.7.6.3). Catalysed by 2-amino-4-hydroxy-6-hydroxymethyldihydropteridine diphosphokinase: folK (NNL38_02000), folK (NNL38_13925).
(9) From the product of step 7: 6-(Hydroxymethyl)-7,8-dihydropterin => Dihydropteroate. 6-(Hydroxymethyl)-7,8-dihydropterin + 4-Aminobenzoate <=> Dihydropteroate + H2O (R03066, EC 2.5.1.15). Catalysed by dihydropteroate synthase: folP (NNL38_13130), folP (NNL38_24675).
(10) From the product of step 8: 6-Hydroxymethyl-7,8-dihydropterin diphosphate => Dihydropteroate. 6-Hydroxymethyl-7,8-dihydropterin diphosphate + 4-Aminobenzoate <=> Diphosphate + Dihydropteroate (R03067, EC 2.5.1.15). Catalysed by dihydropteroate synthase: folP.
(11) Dihydropteroate => Dihydrofolate. ATP + Dihydropteroate + L-Glutamate <=> ADP + Orthophosphate + Dihydrofolate (R02237, EC 6.3.2.12, 6.3.2.17). Catalysed by dihydrofolate synthase / folylpolyglutamate synthase: folC (NNL38_11405).
(12) Dihydrofolate <=> Tetrahydrofolate. Tetrahydrofolate + NAD+ <=> Dihydrofolate + NADH + H+ (R00936, EC 1.5.1.3). Catalysed by dihydrofolate reductase: folA (NNL38_14160). Alternatively: Tetrahydrofolate + NADP+ <=> Dihydrofolate + NADPH + H+ (R00939, EC 1.5.1.3). Catalysed by dihydrofolate reductase: folA.

[PreQ1 biosynthesis, GTP => 7-Aminomethyl-7-deazaguanine (module M00988, partly present)]
(1) GTP => Formamidopyrimidine nucleoside triphosphate. Reaction R00428 (folE), as in step 1 of module M00126.
(2) Formamidopyrimidine nucleoside triphosphate => 2,5-Diaminopyrimidine nucleoside triphosphate. Reaction R05046 (folE), as in step 2 of module M00126.
(3) 2,5-Diaminopyrimidine nucleoside triphosphate => 2,5-Diamino-6-(5'-triphosphoryl-3',4'-trihydroxy-2'-oxopentyl)-amino-4-oxopyrimidine. Reaction R05048 (folE), as in step 3 of module M00126.
(4) 2,5-Diamino-6-(5'-triphosphoryl-3',4'-trihydroxy-2'-oxopentyl)-amino-4-oxopyrimidine => 7,8-Dihydroneopterin 3'-triphosphate. Reaction R04639 (folE), as in step 4 of module M00126.
(5) 7,8-Dihydroneopterin 3'-triphosphate => 6-Carboxy-5,6,7,8-tetrahydropterin. Reaction R09959.
(6) 6-Carboxy-5,6,7,8-tetrahydropterin => 7-Carboxy-7-carbaguanine. 6-Carboxy-5,6,7,8-tetrahydropterin <=> 7-Carboxy-7-carbaguanine + Ammonia (R10002, EC 4.3.99.3). Catalysed by 7-carboxy-7-deazaguanine synthase: queE (NNL38_05815).
(7) 7-Carboxy-7-carbaguanine => 7-Cyano-7-carbaguanine. 2 ATP + Ammonia + 7-Carboxy-7-carbaguanine <=> 2 AMP + 2 Diphosphate + 7-Cyano-7-carbaguanine (R09978, EC 6.3.4.20). Catalysed by 7-cyano-7-deazaguanine synthase: queC (NNL38_04070).
(8) 7-Cyano-7-carbaguanine => 7-Aminomethyl-7-carbaguanine. 7-Aminomethyl-7-carbaguanine + 2 NADP+ <=> 7-Cyano-7-carbaguanine + 2 NADPH + 2 H+ (R07605, EC 1.7.1.13). Catalysed by 7-cyano-7-deazaguanine reductase: queF (NNL38_02935).

[Further reactions]
  GTP => 2,5-Diamino-6-(5-phospho-D-ribosylamino)pyrimidin-4(3H)-one. GTP + 4 H2O <=> Formate + 2,5-Diamino-6-(5-phospho-D-ribosylamino)pyrimidin-4(3H)-one + 2 Orthophosphate (R00425, EC 3.5.4.25). Catalysed by GTP cyclohydrolase II: NNL38_06695, ribA (NNL38_22530); 3,4-dihydroxy 2-butanone 4-phosphate synthase / GTP cyclohydrolase II: ribBA (NNL38_12355).
  7,8-Dihydroneopterin => 7,8-Dihydroxanthopterin. 7,8-Dihydroneopterin + Oxygen <=> 7,8-Dihydroxanthopterin + Formate + Glycolaldehyde (R11037, EC 1.13.11.81). Catalysed by 7,8-dihydroneopterin aldolase/epimerase/oxygenase: folB.
  7,8-Dihydroneopterin <=> 7,8-Dihydromonapterin (R11073, EC 5.1.99.8). Catalysed by 7,8-dihydroneopterin aldolase/epimerase/oxygenase: folB.
  4-(beta-D-Ribofuranosyl)aniline 5'-phosphate + 6-Hydroxymethyl-7,8-dihydropterin diphosphate => N-[(7,8-Dihydropterin-6-yl)methyl]-4-(beta-D-ribofuranosyl)aniline 5'-phosphate. 6-Hydroxymethyl-7,8-dihydropterin diphosphate + 4-(beta-D-Ribofuranosyl)aniline 5'-phosphate <=> N-[(7,8-Dihydropterin-6-yl)methyl]-4-(beta-D-ribofuranosyl)aniline 5'-phosphate + Diphosphate (R10339, EC 2.5.1.105). Catalysed by 7,8-dihydropterin-6-yl-methyl-4-(beta-D-ribofuranosyl)aminobenzene 5'-phosphate synthase: NNL38_21525.
  Dihydrofolate <=> Folate. Dihydrofolate + NAD+ <=> Folate + NADH + H+ (R02235, EC 1.5.1.3). Catalysed by dihydrofolate reductase: folA.
  Folate => Tetrahydrofolate. Tetrahydrofolate + 2 NAD+ <=> Folate + 2 NADH + 2 H+ (R00937, EC 1.5.1.3). Catalysed by dihydrofolate reductase: folA.
  Tetrahydrofolate <=> THF-L-glutamate. ATP + Tetrahydrofolate + L-Glutamate <=> ADP + Orthophosphate + THF-L-glutamate (R00942, EC 6.3.2.17). Catalysed by dihydrofolate synthase / folylpolyglutamate synthase: folC.
  Folate => Tetrahydrofolate. Tetrahydrofolate + 2 NADP+ <=> Folate + 2 NADPH + 2 H+ (R00940, EC 1.5.1.3). Catalysed by dihydrofolate reductase: folA.
  Dihydrofolate <=> Folate. Dihydrofolate + NADP+ <=> Folate + NADPH + H+ (R02236, EC 1.5.1.3). Catalysed by dihydrofolate reductase: folA.
  Tetrahydrobiopterin => 4a-Hydroxytetrahydrobiopterin. L-Phenylalanine + Tetrahydrobiopterin + Oxygen <=> L-Tyrosine + 4a-Hydroxytetrahydrobiopterin (R07211, EC 1.14.16.1). Catalysed by phenylalanine-4-hydroxylase: phhA (NNL38_17505).
  4a-Hydroxytetrahydrobiopterin => Dihydrobiopterin. 4a-Hydroxytetrahydrobiopterin <=> Dihydrobiopterin + H2O (R04734, EC 4.2.1.96). Catalysed by 4a-hydroxytetrahydrobiopterin dehydratase: NNL38_17500.
  7,8-Dihydrobiopterin => Tetrahydrobiopterin. Tetrahydrobiopterin + NADP+ <=> 7,8-Dihydrobiopterin + NADPH + H+ (R11765, EC 1.5.1.3). Catalysed by dihydrofolate reductase: folA.
  Molybdoenzyme molybdenum cofactor => Guanylyl molybdenum cofactor. Molybdoenzyme molybdenum cofactor + GTP <=> Guanylyl molybdenum cofactor + Diphosphate (R11581, EC 2.7.7.77). Catalysed by molybdenum cofactor guanylyltransferase: mobA (NNL38_07640).
  Chorismate => 4-Amino-4-deoxychorismate. Chorismate + L-Glutamine <=> 4-Amino-4-deoxychorismate + L-Glutamate (R01716, EC 2.6.1.85). Catalysed by para-aminobenzoate synthetase component II: NNL38_01150; para-aminobenzoate synthetase component I: pabB (NNL38_05530).
  4-Amino-4-deoxychorismate => 4-Aminobenzoate. 4-Amino-4-deoxychorismate <=> 4-Aminobenzoate + Pyruvate (R05553, EC 4.1.3.38). Catalysed by 4-amino-4-deoxychorismate lyase: pabC (NNL38_10510).
  THF-polyglutamate <=> THF-polyglutamate. ATP + THF-polyglutamate(n) + L-Glutamate <=> ADP + Orthophosphate + THF-polyglutamate(n+1) (R04241, EC 6.3.2.17). Catalysed by dihydrofolate synthase / folylpolyglutamate synthase: folC.

[Modules complete in this genome]
  Molybdenum cofactor biosynthesis, GTP => molybdenum cofactor (M00880)
